# Phytohormone action > gibberellin > perception and signal transduction > receptor protein (GID1)

Organism: Solanum tuberosum
Source: MapMan bin assignment (PLAZA 5.0)

Genes assigned to this bin (3):
- PGSC0003DMG400028559
- LOC102579350 (gibberellin receptor GID1B-like)
- LOC102604924 (gibberellin receptor GID1B-like)

Identifier: 11.6.2.1
Parent bin: Phytohormone action > gibberellin > perception and signal transduction
